Gut microbiome atlas model msp_0769: Propanoate metabolism
Organism: Agathobaculum butyriciproducens (metagenomic species pangenome msp_0769)
11 reactions.
The model file names no subsystems; reactions are grouped by the subsystem or pathway that their identifiers have in BiGG, VMH, KEGG or MetaCyc, so a group may be only a fragment of its pathway.

1. 1-Aminocyclopropane-1-carboxylate endolyase (deaminating), EC 3.5.99.7
   H2O + 1-Aminocyclopropane-1-carboxylate -> NH3 + 2-Oxobutyrate  (cytosol)

2. 2-Hydroxybutyrate:NAD+ oxidoreductase, EC 1.1.1.27
   NADH + H+ + 2-Oxobutyrate -> NAD + 2-Hydroxybutyrate  (cytosol)

3. Acetyl-CoA:formate C-acetyltransferase, EC 2.3.1.54
   CoA + 2-Oxobutyrate -> Formate + Propionyl-CoA  (cytosol)

4. acetyl-CoA:phosphate acetyltransferase, EC 2.3.1.8
   Phosphate + H+ + Propionyl-CoA <-> CoA + Propionyl phosphate  (cytosol)

5. ATP:acetate phosphotransferase, EC 2.7.2.1, 2.7.2.15
   ADP + Propionyl phosphate -> ATP + H+ + Propionate  (cytosol)

6. Acetyl-CoA:propanoate CoA-transferase, EC 2.8.3.1
   Propionate + Lactoyl-CoA <-> Propionyl-CoA + L-Lactate  (cytosol)

7. 2-Methylcitrate oxaloacetate-lyase, EC 2.3.3.5, 4.1.3.31
   H2O + Oxaloacetate + Propionyl-CoA -> CoA + H+ + 2-Methylcitrate  (cytosol)

8. 2-Hydroxybutane-1,2,3-tricarboxylate hydro-lyase, EC 4.2.1.79
   2-Methylcitrate <-> H2O + cis-2-Methylaconitate  (cytosol)

9. Glycerone-phosphate phospho-lyase, EC 4.2.3.3
   Glycerone-phosphate -> Phosphate + H+ + 2-Oxopropanal  (cytosol)

10. aldose reductase (methylglyoxal), EC 1.1.1.-
   NADPH + H+ + 2-Oxopropanal -> NADP + Acetol  (cytosol)

11. Propane-1,2-diol hydro-lyase, EC 4.2.1.28
   1,2-Propanediol -> H2O + Propanal  (cytosol)